L-serine biosynthesis in Arenibacter nanhaiticus

Class: Amino-acid biosynthesis. Proteins placed by automatic annotation (unreviewed entries).

Sub-pathway: L-serine from 3-phospho-D-glycerate
Step 1 of 3: phosphoglycerate dehydrogenase (EC 1.1.1.95); 2-oxoglutarate reductase (EC 1.1.1.399). Genes: SAMN04487911_106148 (A0A1M6EGP1)
  (2R)-3-phosphoglycerate + NAD(+) = 3-phosphooxypyruvate + NADH + H(+) [RHEA:12641]
  (R)-2-hydroxyglutarate + NAD(+) = 2-oxoglutarate + NADH + H(+) [RHEA:49612]
Step 2 of 3: phosphoserine transaminase (EC 2.6.1.52). Genes: serC (SAMN04487911_10520, A0A1M6DHM4)
  O-phospho-L-serine + 2-oxoglutarate = 3-phosphooxypyruvate + L-glutamate [RHEA:14329]
  4-(phosphooxy)-L-threonine + 2-oxoglutarate = (R)-3-hydroxy-2-oxo-4-phosphooxybutanoate + L-glutamate [RHEA:16573]
